Aromatic Compounds Degradation, B Ketoadipate pathway in Polymorphum gilvum SL003B 26A1
Subsystem of EMBL GEMs Polymorphum gilvum SL003B 26A1, a genome-scale metabolic model of Polymorphum gilvum SL003B 26A1. It holds 18 reactions and 12 genes.
The model file names no subsystems; reactions are grouped by the subsystem or pathway that their identifiers have in BiGG, VMH, KEGG or MetaCyc, so a group may be only a fragment of its pathway.

- ATP + CoA + Trans 4 Hydroxycinnamate → AMP + Diphosphate + P coumaroyl CoA C30H38N7O18P3S1 in the cytosol. 4-Coumarate:Coa Ligase (AMP-Forming) (EC 6.2.1.12), encoded by WP_013653606.1.
- H2O + P coumaroyl CoA C30H38N7O18P3S1 → Acetyl-CoA + 4-Hydroxybenzaldehyde in the cytosol. Enoyl CoA hydratasealdolase, no gene assigned.
- 4-Hydroxybenzoate + H+ + NADPH + O2 → H2O + NADP+ + 3,4-Dihydroxybenzoate in the cytosol. 4 hydroxybenzoate NADPHoxygen oxidoreductase  3 hydroxylating (EC 1.14.13.33), encoded by WP_013653459.1.
- O2 + 3,4-Dihydroxybenzoate → 2 H+ + Cis,cis-Butadiene-1,2,4-tricarboxylate in the cytosol. Protocatechuate 3 4 dioxygenase (EC 1.13.11.3), encoded by WP_013653453.1 and WP_013653454.1.
- H+ + Cis,cis-Butadiene-1,2,4-tricarboxylate → 4-Carboxymuconolactone in the cytosol. MUCCY kt (EC 5.5.1.2), encoded by WP_013653458.1.
- H+ + 4-Carboxymuconolactone → CO2 + 5-Oxo-4,5-dihydrofuran-2-acetate in the cytosol. 4CMLCL kt (EC 4.1.1.44), encoded by WP_013653909.1.
- H2O + 5-Oxo-4,5-dihydrofuran-2-acetate → H+ + 3-Oxoadipate in the cytosol. 3-oxoadipate enol-lactone hydrolase (EC 3.1.1.24), encoded by WP_013653451.1.
- Succinyl-CoA + 3-Oxoadipate → 3-Oxoadipyl-CoA + Succinate in the cytosol. 3-oxoadipate CoA-transferase (EC 2.8.3.6), no gene assigned.
- ATP + CoA + 3,4-Dihydroxy-trans-cinnamate → AMP + Diphosphate + Caffeoyl-CoA in the cytosol. Feruloyl coenzyme A synthetase  AMP forming (EC 6.2.1.12), encoded by WP_013653606.1.
- H2O + Caffeoyl-CoA → Acetyl-CoA + 3,4-dihydroxybenzaldehyde in the cytosol. Enoyl CoA hydratasealdolase, no gene assigned.
- H2O + NAD+ + 3,4-dihydroxybenzaldehyde → 2 H+ + NADH + 3,4-Dihydroxybenzoate in the cytosol. VNDH 3, encoded by WP_013653855.1.
- NAD+ + Coniferol → H+ + NADH + Coniferyl aldehyde in the cytosol. Coniferyl alcohol dehydrogenase, no gene assigned.
- H2O + NAD+ + Coniferyl aldehyde → 2 H+ + NADH + Ferulate in the cytosol. Coniferyl aldehyde dehydrogenase (EC 1.2.1.68), encoded by WP_013654187.1.
- ATP + CoA + Ferulate → AMP + Diphosphate + Feruloyl-CoA in the cytosol. Feruloyl coenzyme A synthetase  AMP forming (EC 6.2.1.34), encoded by WP_013653606.1.
- H2O + Feruloyl-CoA → Acetyl-CoA + Vanillin in the cytosol. Enoyl coa hydratasealdolase (EC 4.1.2.41), no gene assigned.
- H2O + NAD+ + Vanillin → 2 H+ + NADH + Vanillate in the cytosol. VanillinNAD oxidoreductase (EC 1.2.1.67), encoded by WP_013653855.1.
- H+ + NADH + O2 + Vanillate → Formaldehyde + H2O + NAD+ + 3,4-Dihydroxybenzoate in the cytosol. Vanillateoxygen oxidoreductase  demethylating (EC 1.14.13.82), encoded by WP_013653597.1 and WP_013653599.1.
- 3-Dehydroshikimate → H2O + 3,4-Dihydroxybenzoate in the cytosol. Dehydroshikimate dehydratase (EC 4.2.1.118), encoded by WP_013653242.1.

Genes: WP_013653606.1, WP_013653909.1, WP_013653459.1, WP_013654187.1, WP_013653242.1, WP_013653458.1, WP_013653451.1, WP_013653453.1, WP_013653454.1, WP_013653855.1, WP_013653597.1, WP_013653599.1